Burkholderia ambifaria AMMD
===========================

Carbohydrate-active enzymes of this genome, by CAZy family (locus or protein name [GenBank protein]).
Taxonomy ID: 339670
Lineage: cellular organisms; Bacteria; Pseudomonadati; Pseudomonadota; Betaproteobacteria; Burkholderiales; Burkholderiaceae; Burkholderia; Burkholderia cepacia complex; Burkholderia ambifaria
Glycoside Hydrolases (GH) in 60 proteins; GlycosylTransferases (GT) in 81 proteins; Carbohydrate Esterases (CE) in 6 proteins; Auxiliary Activitys (AA) in 2 proteins; Carbohydrate-Binding Modules (CBM) in 15 proteins

GH1
  CH72_1799 [AJY23201.1]
GH2
  CH72_3674 [AJY24627.1]
  Bamb_3633 [ABI89187.1]
GH3
  CH72_4334 (BglC) (fragment) [AJY25561.1]
  CH72_3659 [AJY24448.1]
  CH72_527 [AJY20929.1]
  CH72_3313 [AJY25659.1]
  CH72_2333 [AJY20402.1]
GH8
  CH72_280 [AJY22509.1]
GH13
  CH72_6072 (TreY) [AJY26277.1]
  CH72_6067 (TreS) [AJY26108.1]
GH15
  CH72_6030 [AJY26346.1]
  CH72_2436 [AJY20982.1]
GH18+CBM5+CBM5
  CH72_3241 [AJY22165.1]
GH18+CBM73+CBM73
  CH72_105 [AJY23252.1]
GH20
  CH72_1908 [AJY21838.1]
GH23
  CH72_741 [AJY22596.1]
  CH72_4571 [AJY24134.1]
  CH72_102 [AJY21945.1]
  CH72_1706 [AJY20667.1]
GH23+CBM50+CBM50
  CH72_376 [AJY20547.1]
GH24
  CH72_4291 [AJY24186.1]
  Bamb_4258 [ABI89811.1]
GH28
  CH72_4945 [AJY25870.1]
GH31
  CH72_3606 [AJY24758.1]
  Bamb_3565 [ABI89119.1]
GH32
  CH72_3740 (Inu1) [AJY25320.1]
GH37
  CH72_4270 [AJY25537.1]
GH42
  CH72_4972 [AJY23890.1]
  CH72_5790 [AJY26665.1]
GH53
  CH72_5792 [AJY26555.1]
  Bamb_6329 [ABI91873.1]
GH68
  CH72_3741 (LsdA) [AJY24806.1]
  CH72_6602 (LsdA) [AJY26352.1]
  Bamb_3698 [ABI89252.1]
GH71
  CH72_5151 [AJY25189.1]
GH73
  CH72_1724 (FlgJ) [AJY22399.1]
GH77
  CH72_6071 (MalQ) [AJY26729.1]
GH87
  CH72_3670 [AJY23612.1]
  CH72_2363 (fragment) [AJY21813.1]
GH102
  CH72_1114 [AJY21094.1]
GH103
  CH72_612 (MltB) [AJY22961.1]
GH104
  CH72_2967 [AJY23400.1]
GH176
  CH72_4397 [AJY25828.1]
  Bamb_4363 [ABI89915.1]
GHnc
  CH72_6659 [AJY20328.1]
  CH72_299 [AJY20923.1]
  CH72_6363 [AJY26267.1]
  CH72_4249 [AJY23693.1]
  CH72_1514 [AJY22999.1]
  CH72_1368 (RlpA) [AJY22015.1]
  Bamb_1831 [ABI87387.1]
  CH72_2987 [AJY21313.1]
GHnc+GH13
  CH72_6066 [AJY26772.1]
GT1
  CH72_4542 [AJY24401.1]
  CH72_5704 [AJY26632.1]
  CH72_5702 [AJY26096.1]
  CH72_5499 [AJY25575.1]
  CH72_3114 [AJY22197.1]
GT2
  CH72_6122 [AJY26358.1]
  CH72_5588 [AJY23887.1]
  CH72_2451 [AJY22671.1]
  CH72_275 (BcsA) [AJY22842.1]
  CH72_6127 [AJY26771.1]
  CH72_5512 [AJY24235.1]
  CH72_3471 [AJY25138.1]
  CH72_5746 [AJY26393.1]
  CH72_1981 [AJY21661.1]
  CH72_3437 [AJY25555.1]
  CH72_2450 [AJY21497.1]
  CH72_3645 [AJY25758.1]
  CH72_4915 [AJY25405.1]
  CH72_4540 [AJY24749.1]
  CH72_3020 [AJY22930.1]
  CH72_3553 (PgaC) [AJY24699.1]
  CH72_3669 [AJY25606.1]
  CH72_785 [AJY23469.1]
GT4
  CH72_794 [AJY22988.1]
  CH72_6118 [AJY26004.1]
  CH72_2490 [AJY21902.1]
  CH72_807 [AJY22172.1]
  CH72_5153 [AJY24133.1]
  CH72_793 [AJY21576.1]
  CH72_6125 [AJY25937.1]
  CH72_500 [AJY21063.1]
  CH72_2995 [AJY21748.1]
  CH72_786 [AJY23406.1]
  CH72_5592 [AJY23648.1]
  CH72_5647 [AJY26245.1]
  CH72_1406 [AJY23359.1]
  CH72_5155 [AJY25038.1]
  CH72_5953 [AJY25983.1]
  CH72_5591 [AJY23943.1]
  CH72_3668 [AJY24271.1]
  CH72_5951 [AJY26457.1]
  CH72_3667 [AJY25344.1]
GT4+GT4
  CH72_3405 [AJY23865.1]
GT4+GT4+GT4
  CH72_797 [AJY22929.1]
GT9
  CH72_703 (WaaC) [AJY23565.1]
  CH72_2111 (WaaF) [AJY23333.1]
  CH72_6126 [AJY26111.1]
  CH72_6129 [AJY26639.1]
  CH72_2447 [AJY21142.1]
  CH72_782 (WaaC) [AJY21299.1]
  CH72_2448 [AJY22795.1]
GT19
  CH72_2776 (LpxB) [AJY22737.1]
GT20
  CH72_3907 (OtsA) [AJY24921.1]
  CH72_502 (OtsA) [AJY20693.1]
  CH72_2354 (OtsA) [AJY23155.1]
GT21
  CH72_490 [AJY21609.1]
GT25
  CH72_5932 [AJY26814.1]
GT28
  CH72_1089 (MurG) [AJY20438.1]
GT30
  CH72_780 [AJY21604.1]
GT41
  CH72_1416 [AJY20615.1]
  CH72_1418 [AJY22140.1]
  CH72_1421 [AJY21594.1]
  CH72_1417 [AJY22897.1]
GT51
  CH72_2878 [AJY22155.1]
  CH72_4654 [AJY24299.1]
  CH72_1037 (MtgA) [AJY21048.1]
  CH72_4014 (PbpC) [AJY25380.1]
  CH72_3813 [AJY25292.1]
  CH72_1253 [AJY21476.1]
  CH72_4817 [AJY24597.1]
GT83
  CH72_3023 [AJY23151.1]
GT104
  Bamb_1018 [ABI86577.1]
  CH72_524 [AJY23270.1]
GT119
  CH72_1090 (FtsW) [AJY20703.1]
  CH72_1621 (MrdB) [AJY23163.1]
GT121
  Bamb_2349 [ABI87905.1]
  CH72_2449 [AJY22886.1]
  Bamb_6488 [ABI92032.1]
  CH72_5950 [AJY26081.1]
GTnc
  CH72_1427 [AJY22434.1]
  CH72_5589 [AJY25366.1]
CE4
  CH72_1972 [AJY22464.1]
  CH72_2863 [AJY22802.1]
CE4+GH153
  CH72_3554 (PgaB) [AJY24222.1]
  Bamb_3514 [ABI89068.1]
CE9
  CH72_1904 (NagA) [AJY22005.1]
CE11
  CH72_1082 (LpxC) [AJY20860.1]
AA10+CBM5
  CH72_104 [AJY21067.1]
  Bamb_1429 [ABI86987.1]
CBM5
  CH72_918 [AJY21643.1]
CBM32
  CH72_4534 [AJY25118.1]
CBM48+GH13
  CH72_6070 (TreZ) [AJY26152.1]
  CH72_6068 (GlgB) [AJY26203.1]
  CH72_6069 (GlgX) [AJY26641.1]
CBM50
  CH72_3331 [AJY23637.1]
  CH72_337 [AJY21998.1]
  CH72_4064 [AJY24876.1]
  CH72_3058 [AJY20848.1]
  CH72_3000 [AJY23432.1]